Pyrimidine degradation in Terribacillus goriensis MP602

Genome GCF_000725365.1 (Bacilli); 7 of 7 orthologous groups present.

- SsuD, Pyrimidine monooxygenase RutA (COG2141; EC 1.14.99.46): GZ22_RS00345 (WP_038557625.1, 448 aa), GZ22_RS00370 (WP_038557630.1, 441 aa), GZ22_RS00375 (WP_038557631.1, 332 aa), GZ22_RS00380 (WP_038557634.1, 434 aa), GZ22_RS00675 (WP_208596754.1, 327 aa), GZ22_RS02355 (WP_038558309.1, 354 aa), GZ22_RS02620 (WP_038558415.1, 355 aa), GZ22_RS03460 (WP_038558686.1, 454 aa), GZ22_RS05230 (WP_038559505.1, 467 aa), GZ22_RS07480 (WP_038560676.1, 334 aa), GZ22_RS14110 (WP_038563808.1, 332 aa), GZ22_RS14115 (WP_038563811.1, 339 aa)
- PncA, Ureidoacrylate amidohydrolase (COG1335; EC 3.5.1.110): GZ22_RS02165 (WP_038565458.1, 185 aa), GZ22_RS02375 (WP_038558315.1, 214 aa), GZ22_RS03625 (WP_038558773.1, 187 aa), GZ22_RS11170 (WP_245609658.1, 174 aa)
- RidA, Enamine deaminase RidA (COG0251; EC 3.5.99.10): GZ22_RS14085 (WP_038563793.1, 128 aa)
- NfnB, Malonic semialdehyde reductase (COG0778; EC 1.1.1.298): GZ22_RS00680 (WP_038557721.1, 248 aa), GZ22_RS04310 (WP_038559084.1, 249 aa), GZ22_RS05440 (WP_038559604.1, 214 aa), GZ22_RS12450 (WP_038563043.1, 206 aa), GZ22_RS14200 (WP_038563843.1, 187 aa)
- YdfG, 3-hydroxy acid dehydrogenase (COG4221; 1.1.1.298;EC 1.1.1.381): GZ22_RS00650 (WP_038557710.1, 247 aa), GZ22_RS16265 (WP_038564751.1, 237 aa)
- RutF, NADH-flavin reductase (COG1853; EC 1.5.1.42): GZ22_RS01035 (WP_038557845.1, 206 aa), GZ22_RS07215 (WP_038560536.1, 154 aa), GZ22_RS11800 (WP_038562745.1, 198 aa)
- UraA, Xanthine/uracil permease (COG2233): GZ22_RS06210 (WP_038560008.1, 456 aa)
